(S)-3-hydroxy-3-methylglutaryl-CoA degradation in Rhizoctonia solani AG-1 IA

Class: Metabolic intermediate metabolism. Proteins placed by automatic annotation (unreviewed entries).

Sub-pathway: acetoacetate from (S)-3-hydroxy-3-methylglutaryl-CoA
Step 1 of 1: hydroxymethylglutaryl-CoA lyase (EC 4.1.3.4). Genes: AG1IA_05543 (L8WVQ9)
  (3S)-3-hydroxy-3-methylglutaryl-CoA = acetoacetate + acetyl-CoA [RHEA:24404]
